Organism: Malus domestica
Source: MapMan bin assignment (PLAZA 5.0)

Platform subcomplex (4):
MD07G1223400, MD09G1148300, MD10G1303000, MD17G1134600

Arc lamp subcomplex (11):
MD03G1275700, MD06G1182000, MD00G1077100, MD14G1188000, MD11G1264600, MD16G1173300, MD02G1061000, MD15G1194500, MD13G1029000, MD17G1271900, MD13G1171800

Catalytic core subcomplex (3):
MD02G1145400, MD04G1186000, MD16G1069200

MapMan bin: Cell cycle organisation > mitosis and meiosis > metaphase to anaphase transition > Anaphase-Promoting Complex/Cyclosome (APC/C)-dependent ubiquitination > APC/C E3 ubiquitin protein ligase complex
Identifier: 13.3.3.1.1
Parent bin: Cell cycle organisation > mitosis and meiosis > metaphase to anaphase transition > Anaphase-Promoting Complex/Cyclosome (APC/C)-dependent ubiquitination
Child terms with annotated genes: Cell cycle organisation > mitosis and meiosis > metaphase to anaphase transition > Anaphase-Promoting Complex/Cyclosome (APC/C)-dependent ubiquitination > APC/C E3 ubiquitin protein ligase complex > platform subcomplex (4); Cell cycle organisation > mitosis and meiosis > metaphase to anaphase transition > Anaphase-Promoting Complex/Cyclosome (APC/C)-dependent ubiquitination > APC/C E3 ubiquitin protein ligase complex > arc lamp subcomplex (11); Cell cycle organisation > mitosis and meiosis > metaphase to anaphase transition > Anaphase-Promoting Complex/Cyclosome (APC/C)-dependent ubiquitination > APC/C E3 ubiquitin protein ligase complex > catalytic core subcomplex (3)
